EMBL GEMs Ornithinibacillus scapharcae TW25: Starch metabolism
Organism: Ornithinibacillus scapharcae TW25
3 reactions and 2 genes.
The model file names no subsystems; reactions are grouped by the subsystem or pathway that their identifiers have in BiGG, VMH, KEGG or MetaCyc, so a group may be only a fragment of its pathway.

- 499 H2O + Starch n=1200 repeat units (300 repeat units amylose, 900 repeat units amylopectin, corresponds to potatoe starch) → 100 D-Glucose + 100 Maltose + 300 Maltotriose in the extracellular space. Starch hydrolysis by alpha-1,4-amylase and alpha-1,6 pullulanase, encoded by WP_010093648.1 and WP_010096400.1.
- 199 H2O + Amylose (n=300 repeat units, alpha-1,4-glc) → 100 D-Glucose + 100 Maltose in the extracellular space. Amylose hydrolysis by alpha-1,4-amylase, encoded by WP_010093648.1.
- 399 H2O + Pullulan (n=1200 repeat units, alpha-1,4 and alph-1,6 bounds) → 400 Maltotriose in the extracellular space. Pullulane hydrolysis by alpha-1,6 pullulanase and ?, encoded by WP_010096400.1.

Genes: WP_010093648.1, WP_010096400.1